Organism: Brassica oleracea
Source: MapMan bin assignment (PLAZA 5.0)

Genes assigned to this bin (1):
- BolC3t13259H

MapMan bin: Photosynthesis > photophosphorylation > photosystem II > assembly > psbJ/psbN-translation activator (LPE1)
Identifier: 1.1.1.3.20
Parent bin: Photosynthesis > photophosphorylation > photosystem II > assembly
